Polycyclic aromatic hydrocarbon degradation in Mycobacteroides saopaulense
Subsystem of 1578165.6 (emmamglass/ProbioticsAndWomensHealth), a genome-scale metabolic model of Mycobacteroides saopaulense. It holds 3 reactions and 5 genes.
The model file names no subsystems; reactions are grouped by the subsystem or pathway that their identifiers have in BiGG, VMH, KEGG or MetaCyc, so a group may be only a fragment of its pathway.
Identifiers like acip:CBP36_20395 are KEGG genes, often of other species, which seem to stand in for this genome's matching genes.

- Phthalate + NADH + O2 + H+ → Phthalate-4,5-cis-dihydrodiol + NAD in the cytosol. Phthalate,NADH:oxygen oxidoreductase (4,5-hydroxylating) (EC 1.14.12.7), encoded by acip:CBP36_20395 or masw:AM586_27430.
- NADH + O2 + H+ + Phthalate → Phthalate 3,4-cis-dihydrodiol + NAD in the cytosol. R09227 (EC 1.14.12.-), encoded by msp:Mspyr1_01440.
- 1-Hydroxy-2-naphthoate + NADH + O2 + 2 H+ → H2O + NAD + CO2 + 1,2-Naphthalenediol in the cytosol. 1-Hydroxy-2-Naphthoate,Nadh:Oxygen Oxidoreductase (2-Hydroxylating, Decarboxylating) (EC 1.14.13.1, 1.14.13.135), encoded by msao:MYCSP_15185 or pig:EGT29_00785.

Genes: acip:CBP36_20395, masw:AM586_27430, msp:Mspyr1_01440, msao:MYCSP_15185, pig:EGT29_00785